# Atrazine degradation - Mesorhizobium erdmanii
KEGG pathway merd00791
Organism: Mesorhizobium erdmanii (Prokaryotes > Bacteria > Alphaproteobacteria > Mesorhizobium)
Derived from the reference map by orthology, which does not show that the pathway is active here.
Class: Metabolism > Xenobiotics biodegradation and metabolism

Reactions
* Urea => CO2. Urea + H2O <=> CO2 + 2 Ammonia (R00131, EC 3.5.1.5). Catalysed by urease subunit alpha: ureC (EB233_02860); urease subunit beta: EB233_02845; urease subunit gamma: EB233_02830.
* Urea => HCO3-. Urea + 2 H2O <=> HCO3- + 2 Ammonia (R13420, EC 3.5.1.5). Catalysed by urease subunit alpha: ureC; urease subunit beta: EB233_02845; urease subunit gamma: EB233_02830.
* Hydroxyatrazine => N-Isopropylammelide. Hydroxyatrazine + H2O <=> N-Isopropylammelide + Ethylamine (R05559, EC 3.5.4.43). Catalysed by hydroxydechloroatrazine ethylaminohydrolase: EB233_28550.
* Biuret => Urea-1-carboxylate. Biuret + H2O <=> Urea-1-carboxylate + Ammonia (R05563, EC 3.5.1.84). Catalysed by biuret amidohydrolase: EB233_22450, EB233_05690.
* 2-Chloro-4-hydroxy-6-amino-1,3,5-triazine => Ammelide. 2-Chloro-4-hydroxy-6-amino-1,3,5-triazine + H2O <=> Ammelide + Hydrochloric acid (R06966, EC 3.5.4.43). Catalysed by hydroxydechloroatrazine ethylaminohydrolase: EB233_28550.
